Pathway: Phosphatidylinositol signaling system - Glycine max (soybean)
KEGG pathway gmx04070
Organism: Glycine max (soybean) (Eukaryotes > Plants > Eudicots > Pea family)
Genes are placed on KEGG's reference pathway by orthology. The organism may not use every step.
Class: Environmental Information Processing > Signal transduction

[Reactions]
- 1D-myo-Inositol 3-phosphate => myo-Inositol. 1D-myo-Inositol 3-phosphate + H2O <=> myo-Inositol + Orthophosphate (R01187, EC 3.1.3.25). Catalysed by myo-inositol-1(or 4)-monophosphatase: 100796770; inositol-phosphate phosphatase / L-galactose 1-phosphate phosphatase: 100790820, 100799849, 100817591; inositol-phosphate phosphatase / L-galactose 1-phosphate phosphatase / histidinol-phosphatase: 100527811.
- myo-Inositol + CDP-diacylglycerol => 1-Phosphatidyl-D-myo-inositol. CDP-diacylglycerol + myo-Inositol <=> CMP + 1-Phosphatidyl-D-myo-inositol (R01802, EC 2.7.8.11). Catalysed by CDP-diacylglycerol--inositol 3-phosphatidyltransferase: 100797963, 100798168.
- 1-Phosphatidyl-D-myo-inositol => 1,2-Diacyl-sn-glycerol + Inositol 1-phosphate. 1-Phosphatidyl-D-myo-inositol + H2O <=> Inositol 1-phosphate + 1,2-Diacyl-sn-glycerol (R03332, EC 3.1.4.11). Catalysed by phosphatidylinositol phospholipase C, delta: 100037460, 100776483, 100777010, 100784534, 100786997, 100788788, 100799027, 100803394, 100803435, 100817915, 100820253, 547863, 547864, 547865.
- Inositol 1-phosphate => myo-Inositol. Inositol 1-phosphate + H2O <=> myo-Inositol + Orthophosphate (R01185, EC 3.1.3.25). Catalysed by myo-inositol-1(or 4)-monophosphatase: 100796770; inositol-phosphate phosphatase / L-galactose 1-phosphate phosphatase: 100790820, 100799849, 100817591; inositol-phosphate phosphatase / L-galactose 1-phosphate phosphatase / histidinol-phosphatase: 100527811.
- 1,2-Diacyl-sn-glycerol => Phosphatidate. ATP + 1,2-Diacyl-sn-glycerol <=> ADP + Phosphatidate (R02240, EC 2.7.1.107). Catalysed by diacylglycerol kinase (ATP): DGK11 (100794891), DGK6 (100794923), DGK2 (100797649), DGK9 (100801004), DGK12 (100802426), DGK10 (100808353), DGK5 (100811505), DGK7 (100811680), DGK3 (100813809), DGK8 (100816144), DGK4 (100817198).
- Phosphatidate => CDP-diacylglycerol. CTP + Phosphatidate <=> Diphosphate + CDP-diacylglycerol (R01799, EC 2.7.7.41). Catalysed by phosphatidate cytidylyltransferase: 100784805, 100794043, 100802781, 100805363, 100809100, 100814316.
- 1-Phosphatidyl-D-myo-inositol => 1-Phosphatidyl-1D-myo-inositol 4-phosphate. ATP + 1-Phosphatidyl-D-myo-inositol <=> ADP + 1-Phosphatidyl-1D-myo-inositol 4-phosphate (R03361, EC 2.7.1.67). Catalysed by phosphatidylinositol 4-kinase A: 100777069, 100796422; phosphatidylinositol 4-kinase B: 100778394, 100781715, 100784942, 100811499.
- 1-Phosphatidyl-1D-myo-inositol 4-phosphate => 1-Phosphatidyl-D-myo-inositol 4,5-bisphosphate. ATP + 1-Phosphatidyl-1D-myo-inositol 4-phosphate <=> ADP + 1-Phosphatidyl-D-myo-inositol 4,5-bisphosphate (R03469, EC 2.7.1.68). Catalysed by 1-phosphatidylinositol-4-phosphate 5-kinase: 100775866, 100780680, 100781141, 100782430, 100782728, 100789188, 100789427, 100789775, 100789949, 100790049, 100790632, 100794706, 100800418, 100801603, 100804387, 100805371, 100808235, 100808754, 100810432, 100811434, 100813118.
- 1-Phosphatidyl-D-myo-inositol 4,5-bisphosphate => D-myo-Inositol 1,4,5-trisphosphate + 1,2-Diacyl-sn-glycerol. 1-Phosphatidyl-D-myo-inositol 4,5-bisphosphate + H2O <=> D-myo-Inositol 1,4,5-trisphosphate + 1,2-Diacyl-sn-glycerol (R03435, EC 3.1.4.11). Catalysed by phosphatidylinositol phospholipase C, delta: 100037460, 100776483, 100777010, 100784534, 100786997, 100788788, 100799027, 100803394, 100803435, 100817915, 100820253, 547863, 547864, 547865.
- 1D-myo-Inositol 1,4-bisphosphate => myo-Inositol 4-phosphate. 1D-myo-Inositol 1,3,4-trisphosphate + H2O <=> D-myo-Inositol 3,4-bisphosphate + Orthophosphate (R03427, EC 3.1.3.57). Catalysed by 3'(2'), 5'-bisphosphate nucleotidase / inositol polyphosphate 1-phosphatase: 100796038, 100817415.
- myo-Inositol 4-phosphate => myo-Inositol. myo-Inositol 4-phosphate + H2O <=> myo-Inositol + Orthophosphate (R01186, EC 3.1.3.25). Catalysed by myo-inositol-1(or 4)-monophosphatase: 100796770; inositol-phosphate phosphatase / L-galactose 1-phosphate phosphatase: 100790820, 100799849, 100817591; inositol-phosphate phosphatase / L-galactose 1-phosphate phosphatase / histidinol-phosphatase: 100527811.
- 1D-myo-Inositol 1,3,4-trisphosphate => D-myo-Inositol 3,4-bisphosphate. 1D-myo-Inositol 1,4-bisphosphate + H2O <=> myo-Inositol 4-phosphate + Orthophosphate (R03393, EC 3.1.3.57). Catalysed by 3'(2'), 5'-bisphosphate nucleotidase / inositol polyphosphate 1-phosphatase: 100796038, 100817415.
- 1D-myo-Inositol 1,3,4-trisphosphate => 1D-myo-Inositol 1,3,4,6-tetrakisphosphate. ATP + 1D-myo-Inositol 1,3,4-trisphosphate <=> ADP + 1D-myo-Inositol 1,3,4,6-tetrakisphosphate (R03429, EC 2.7.1.159). Catalysed by inositol-1,3,4-trisphosphate 5/6-kinase / inositol-tetrakisphosphate 1-kinase: ITPK2 (100127408), ITPK3 (100127409), ITPK4 (100127410), ITPK1 (100127430), 100776901, 100779381, 100794373.
- 1D-myo-Inositol 1,3,4,6-tetrakisphosphate => 1D-myo-Inositol 1,3,4,5,6-pentakisphosphate. ATP + 1D-myo-Inositol 1,3,4,6-tetrakisphosphate <=> ADP + 1D-myo-Inositol 1,3,4,5,6-pentakisphosphate (R03478, EC 2.7.1.140). Catalysed by inositol-polyphosphate multikinase: IPK2 (100127407).
- 1D-myo-Inositol 1,3,4,5,6-pentakisphosphate => Phytic acid. Phytic acid + ADP <=> 1D-myo-Inositol 1,3,4,5,6-pentakisphosphate + ATP (R05202, EC 2.7.1.158). Catalysed by inositol-pentakisphosphate 2-kinase: IPK1 (100127406), 100782468, 100807360.
- Phytic acid => 1-Diphosinositol pentakisphosphate. ATP + Phytic acid <=> ADP + 1-Diphosinositol pentakisphosphate (R05799, EC 2.7.4.24). Catalysed by inositol-hexakisphosphate/diphosphoinositol-pentakisphosphate 1-kinase: 100776866, 100793673, 100815564, 100817736.
- 5-PP-InsP5 => 1D-myo-Inositol 1,5-bis(diphosphate) 2,3,4,6-tetrakisphosphate. ATP + 5-PP-InsP5 <=> ADP + 1D-myo-Inositol 1,5-bis(diphosphate) 2,3,4,6-tetrakisphosphate (R08964, EC 2.7.4.24). Catalysed by inositol-hexakisphosphate/diphosphoinositol-pentakisphosphate 1-kinase: 100776866, 100793673, 100815564, 100817736.
- 1D-myo-Inositol 1,3,4,5-tetrakisphosphate => 1D-myo-Inositol 1,3,4,5,6-pentakisphosphate. ATP + 1D-myo-Inositol 1,3,4,5-tetrakisphosphate <=> ADP + 1D-myo-Inositol 1,3,4,5,6-pentakisphosphate (R10953, EC 2.7.1.151). Catalysed by inositol-polyphosphate multikinase: IPK2.
- D-myo-Inositol 1,4,5-trisphosphate => 1D-myo-Inositol 1,4,5,6-tetrakisphosphate. ATP + D-myo-Inositol 1,4,5-trisphosphate <=> ADP + 1D-myo-Inositol 1,4,5,6-tetrakisphosphate (R05800, EC 2.7.1.151). Catalysed by inositol-polyphosphate multikinase: IPK2.
- 1D-myo-Inositol 1,4,5,6-tetrakisphosphate => 1D-myo-Inositol 1,3,4,5,6-pentakisphosphate. ATP + 1D-myo-Inositol 1,4,5,6-tetrakisphosphate <=> ADP + 1D-myo-Inositol 1,3,4,5,6-pentakisphosphate (R05801, EC 2.7.1.151). Catalysed by inositol-polyphosphate multikinase: IPK2.
- 1-Phosphatidyl-D-myo-inositol 4,5-bisphosphate => 1-Phosphatidyl-1D-myo-inositol 4-phosphate. 1-Phosphatidyl-D-myo-inositol 4,5-bisphosphate + H2O <=> 1-Phosphatidyl-1D-myo-inositol 4-phosphate + Orthophosphate (R04404, EC 3.1.3.36). Catalysed by inositol polyphosphate 5-phosphatase INPP5B/F: 100798039; synaptojanin: 100780455, 100799000.
- 1-Phosphatidyl-1D-myo-inositol 3-phosphate => 1-Phosphatidyl-D-myo-inositol. 1-Phosphatidyl-1D-myo-inositol 3-phosphate + H2O <=> 1-Phosphatidyl-D-myo-inositol + Orthophosphate (R03363, EC 3.1.3.67). Catalysed by phosphatidylinositol-3,4,5-trisphosphate 3-phosphatase and dual-specificity protein phosphatase PTEN: 100784003, 100799214, 100801622, 100807702, 100809938.
- 1-Phosphatidyl-D-myo-inositol => 1-Phosphatidyl-1D-myo-inositol 3-phosphate. ATP + 1-Phosphatidyl-D-myo-inositol <=> ADP + 1-Phosphatidyl-1D-myo-inositol 3-phosphate (R03362, EC 2.7.1.137). Catalysed by phosphatidylinositol 3-kinase: 100778348, 547983.
- 1-Phosphatidyl-1D-myo-inositol 3-phosphate => 1-Phosphatidyl-1D-myo-inositol 3,5-bisphosphate. ATP + 1-Phosphatidyl-1D-myo-inositol 3-phosphate <=> ADP + 1-Phosphatidyl-1D-myo-inositol 3,5-bisphosphate (R05802, EC 2.7.1.150). Catalysed by 1-phosphatidylinositol-3-phosphate 5-kinase: 100776916, 100777340, 100779147, 100782480, 100809696, 100811146, 100815340, 100819364.
- 1-Phosphatidyl-1D-myo-inositol 3,5-bisphosphate => 1-Phosphatidyl-1D-myo-inositol 5-phosphate. 1-Phosphatidyl-1D-myo-inositol 3,5-bisphosphate + H2O <=> 1-Phosphatidyl-1D-myo-inositol 5-phosphate + Orthophosphate (R10928, EC 3.1.3.95). Catalysed by myotubularin-related protein 1/2: 100781842, 100789349.
- Phosphatidylinositol-3,4,5-trisphosphate => 1-Phosphatidyl-D-myo-inositol 4,5-bisphosphate. Phosphatidylinositol-3,4,5-trisphosphate + H2O <=> 1-Phosphatidyl-D-myo-inositol 4,5-bisphosphate + Orthophosphate (R04513, EC 3.1.3.67). Catalysed by phosphatidylinositol-3,4,5-trisphosphate 3-phosphatase and dual-specificity protein phosphatase PTEN: 100784003, 100799214, 100801622, 100807702, 100809938.
- Phosphatidylinositol-3,4,5-trisphosphate => 1-Phosphatidyl-1D-myo-inositol 3,4-bisphosphate. Phosphatidylinositol-3,4,5-trisphosphate + H2O <=> 1-Phosphatidyl-1D-myo-inositol 3,4-bisphosphate + Orthophosphate (R09827, EC 3.1.3.36). Catalysed by inositol polyphosphate 5-phosphatase INPP5B/F: 100798039; synaptojanin: 100780455, 100799000.
- 1-Phosphatidyl-1D-myo-inositol 4-phosphate => 1,2-Diacyl-sn-glycerol + 1D-myo-Inositol 1,4-bisphosphate. 1-Phosphatidyl-1D-myo-inositol 4-phosphate + H2O <=> 1D-myo-Inositol 1,4-bisphosphate + 1,2-Diacyl-sn-glycerol (R10952, EC 3.1.4.11). Catalysed by phosphatidylinositol phospholipase C, delta: 100037460, 100776483, 100777010, 100784534, 100786997, 100788788, 100799027, 100803394, 100803435, 100817915, 100820253, 547863, 547864, 547865.
- 1-Phosphatidyl-1D-myo-inositol 4-phosphate => 1-Phosphatidyl-D-myo-inositol. 1-Phosphatidyl-1D-myo-inositol 4-phosphate + H2O <=> 1-Phosphatidyl-D-myo-inositol + Orthophosphate (R11680, EC 3.1.3.-). Catalysed by phosphatidylinositol 4-phosphatase: 100780963, 100784981, 100796999.
- 1-Phosphatidyl-D-myo-inositol => 1-Phosphatidyl-1D-myo-inositol 5-phosphate. ATP + 1-Phosphatidyl-D-myo-inositol <=> ADP + 1-Phosphatidyl-1D-myo-inositol 5-phosphate (R10951, EC 2.7.1.150). Catalysed by 1-phosphatidylinositol-3-phosphate 5-kinase: 100776916, 100777340, 100779147, 100782480, 100809696, 100811146, 100815340, 100819364.

[Other genes on the map]
- 100526868: uncharacterized protein LOC100526868 [K02183]
- 100527230: putative calcium-binding protein [K02183]
- 100527439: calmodulin [K02183]
- 100778454: calmodulin isoform X1 [K02183]
- 100784685: calmodulin-like protein 7 [K02183]
- 100791253: probable calcium-binding protein CML46 [K02183]
- 100791702: calmodulin [K02183]
- 100791756: probable calcium-binding protein CML46 [K02183]
- 100793700: calmodulin [K02183]
- 100795656: calmodulin-1 [K02183]
- 100799972: calcium-binding protein CP1 [K02183]
- 100812778: probable calcium-binding protein CML46 [K02183]
- 100817351: calmodulin-like [K02183]
- 106794887: calmodulin [K02183]
- SCAM-2 (547786): calmodulin-2 [K02183]
- SCAM-3 (547966): calmodulin [K02183]
- SCAM-1 (548063): calmodulin [K02183]
